Fatty acid biosynthesis in Caenorhabditis briggsae

Class: Lipid metabolism. Proteins placed by automatic annotation (unreviewed entries).

Member: 3-hydroxyacyl-[acyl-carrier-protein] dehydratase (EC 4.2.1.59); 3-oxoacyl-[acyl-carrier-protein] reductase (EC 1.1.1.100); beta-ketoacyl-[acyl-carrier-protein] synthase I (EC 2.3.1.41); enoyl-[acyl-carrier-protein] reductase (NADPH, Re-specific) (EC 1.3.1.39); enoyl-[acyl-carrier-protein] reductase (EC 1.3.1.104); [acyl-carrier-protein] S-acetyltransferase (EC 2.3.1.38); oleoyl-[acyl-carrier-protein] hydrolase (EC 3.1.2.14). Genes: fasn-1 (CBG12408, A8XFD1)
  a (3R)-hydroxyacyl-[ACP] = a (2E)-enoyl-[ACP] + H2O [RHEA:13097]
  (3R)-hydroxydecanoyl-[ACP] = (2E)-decenoyl-[ACP] + H2O [RHEA:41860]
  a (3R)-hydroxyacyl-[ACP] + NADP(+) = a 3-oxoacyl-[ACP] + NADPH + H(+) [RHEA:17397]
  a fatty acyl-[ACP] + malonyl-[ACP] + H(+) = a 3-oxoacyl-[ACP] + holo-[ACP] + CO2 [RHEA:22836]
  hexanoyl-[ACP] + malonyl-[ACP] + H(+) = 3-oxooctanoyl-[ACP] + holo-[ACP] + CO2 [RHEA:41836]
  decanoyl-[ACP] + malonyl-[ACP] + H(+) = 3-oxododecanoyl-[ACP] + holo-[ACP] + CO2 [RHEA:41868]
  tetradecanoyl-[ACP] + malonyl-[ACP] + H(+) = 3-oxohexadecanoyl-[ACP] + holo-[ACP] + CO2 [RHEA:41900]
  dodecanoyl-[ACP] + malonyl-[ACP] + H(+) = 3-oxotetradecanoyl-[ACP] + holo-[ACP] + CO2 [RHEA:41884]
  octanoyl-[ACP] + malonyl-[ACP] + H(+) = 3-oxodecanoyl-[ACP] + holo-[ACP] + CO2 [RHEA:41852]
  butanoyl-[ACP] + malonyl-[ACP] + H(+) = 3-oxohexanoyl-[ACP] + holo-[ACP] + CO2 [RHEA:41820]
  a 2,3-saturated acyl-[ACP] + NADP(+) = a (2E)-enoyl-[ACP] + NADPH + H(+) [RHEA:22564]
  (3R)-hydroxyhexadecanoyl-[ACP] = (2E)-hexadecenoyl-[ACP] + H2O [RHEA:41908]
  (3R)-hydroxybutanoyl-[ACP] = (2E)-butenoyl-[ACP] + H2O [RHEA:41808]
  (3R)-hydroxydodecanoyl-[ACP] = (2E)-dodecenoyl-[ACP] + H2O [RHEA:41876]
  3-oxohexanoyl-[ACP] + NADPH + H(+) = (3R)-hydroxyhexanoyl-[ACP] + NADP(+) [RHEA:41824]
  hexadecanoyl-[ACP] + malonyl-[ACP] + H(+) = 3-oxooctadecanoyl-[ACP] + holo-[ACP] + CO2 [RHEA:41916]
  3-oxooctanoyl-[ACP] + NADPH + H(+) = (3R)-hydroxyoctanoyl-[ACP] + NADP(+) [RHEA:41840]
  (2E)-butenoyl-[ACP] + NADPH + H(+) = butanoyl-[ACP] + NADP(+) [RHEA:41812]
  (3R)-hydroxyhexanoyl-[ACP] = (2E)-hexenoyl-[ACP] + H2O [RHEA:41828]
  3-oxodecanoyl-[ACP] + NADPH + H(+) = (3R)-hydroxydecanoyl-[ACP] + NADP(+) [RHEA:41856]
  3-oxohexadecanoyl-[ACP] + NADPH + H(+) = (3R)-hydroxyhexadecanoyl-[ACP] + NADP(+) [RHEA:41904]
  (3R)-hydroxyoctanoyl-[ACP] = (2E)-octenoyl-[ACP] + H2O [RHEA:41844]
  3-oxobutanoyl-[ACP] + NADPH + H(+) = (3R)-hydroxybutanoyl-[ACP] + NADP(+) [RHEA:41804]
  (3R)-hydroxytetradecanoyl-[ACP] = (2E)-tetradecenoyl-[ACP] + H2O [RHEA:41892]
  holo-[ACP] + acetyl-CoA = acetyl-[ACP] + CoA [RHEA:41788]
  (2E)-hexenoyl-[ACP] + NADPH + H(+) = hexanoyl-[ACP] + NADP(+) [RHEA:41832]
  (2E)-hexadecenoyl-[ACP] + NADPH + H(+) = hexadecanoyl-[ACP] + NADP(+) [RHEA:41912]
  hexadecanoyl-[ACP] + H2O = hexadecanoate + holo-[ACP] + H(+) [RHEA:41932]
  acetyl-[ACP] + malonyl-[ACP] + H(+) = 3-oxobutanoyl-[ACP] + holo-[ACP] + CO2 [RHEA:41800]
  3-oxotetradecanoyl-[ACP] + NADPH + H(+) = (3R)-hydroxytetradecanoyl-[ACP] + NADP(+) [RHEA:41888]
  tetradecanoyl-[ACP] + H2O = tetradecanoate + holo-[ACP] + H(+) [RHEA:30123]
  3-oxododecanoyl-[ACP] + NADPH + H(+) = (3R)-hydroxydodecanoyl-[ACP] + NADP(+) [RHEA:41872]
  (2E)-decenoyl-[ACP] + NADPH + H(+) = decanoyl-[ACP] + NADP(+) [RHEA:41864]
  (2E)-dodecenoyl-[ACP] + NADPH + H(+) = dodecanoyl-[ACP] + NADP(+) [RHEA:41880]
  (2E)-tetradecenoyl-[ACP] + NADPH + H(+) = tetradecanoyl-[ACP] + NADP(+) [RHEA:41896]
  3-oxooctadecanoyl-[ACP] + NADPH + H(+) = (3R)-hydroxyoctadecanoyl-[ACP] + NADP(+) [RHEA:41920]
  (2E)-octadecenoyl-[ACP] + NADPH + H(+) = octadecanoyl-[ACP] + NADP(+) [RHEA:41928]
  (2E)-octenoyl-[ACP] + NADPH + H(+) = octanoyl-[ACP] + NADP(+) [RHEA:41848]
  (3R)-hydroxyoctadecanoyl-[ACP] = (2E)-octadecenoyl-[ACP] + H2O [RHEA:41924]
Member: very-long-chain (3R)-3-hydroxyacyl-CoA dehydratase (EC 4.2.1.134). Genes: hpo-8 (CBG19031, A8XUL9), CBG21231 (A8XZJ4)
  a very-long-chain (3R)-3-hydroxyacyl-CoA = a very-long-chain (2E)-enoyl-CoA + H2O [RHEA:45812]
Other members. Genes: elo-2 (CBG00438, A8WN34), elo-3 (CBG05815, A8X1K3), elo-4 (CBG10118, A8XAF3), pks-1 (CBG14683, A8XKG1), Cbr-elo-8 (CBG_14929, A8XL09), elo-6 (CBG19953, A8XWT0), elo-5 (CBG19955, A8XWT2), elo-1 (CBG20021, A8XWY4), elo-7 (CBG20025, A8XWY6), elo-9 (CBG20897, A8XYW4)
